One subsystem of Lelliottia_amnigena_S10_bc10__testmultiplegenomes_RAST_fbamodel_SEED_model (TheMEMOLab/SalmonMicrobialGenomeAtlas_SMGA), a genome-scale metabolic model of Lelliottia amnigena: 20 reactions and 53 genes.
The model file names no subsystems; reactions are grouped by the subsystem or pathway that their identifiers have in BiGG, VMH, KEGG or MetaCyc, so a group may be only a fragment of its pathway.

- ATP + Oxaloacetate -> ADP + CO2 + Phosphoenolpyruvate in the cytosol_0. ATP oxaloacetate carboxy lyase transphosphorylatingphosphoenolpyruvate forming (EC 4.1.1.49), encoded by Lelliottia_amnigena_S10_bc10__testmultiplegenomes.RAST.CDS.2406.
- ADP + Phosphoenolpyruvate + H+ -> ATP + Pyruvate in the cytosol_0. ATP pyruvate 2 O phosphotransferase (EC 2.7.1.40), encoded by Lelliottia_amnigena_S10_bc10__testmultiplegenomes.RAST.CDS.572 or Lelliottia_amnigena_S10_bc10__testmultiplegenomes.RAST.CDS.573 or Lelliottia_amnigena_S10_bc10__testmultiplegenomes.RAST.CDS.4947.
- NAD + L-Lactate <-> NADH + Pyruvate + H+ in the cytosol_0. (S)-Lactate:NAD+ oxidoreductase (EC 1.1.1.27), encoded by Lelliottia_amnigena_S10_bc10__testmultiplegenomes.RAST.CDS.5421 or Lelliottia_amnigena_S10_bc10__testmultiplegenomes.RAST.CDS.3010.
- Pyruvate + TPP + H+ -> CO2 + 2-Hydroxyethyl-ThPP in the cytosol_0. pyruvate thiamin diphosphate acetaldehydetransferase decarboxylating (EC 1.2.4.1, 2.2.1.6, 4.1.1.1), encoded by Lelliottia_amnigena_S10_bc10__testmultiplegenomes.RAST.CDS.12 or ((Lelliottia_amnigena_S10_bc10__testmultiplegenomes.RAST.CDS.3612 or Lelliottia_amnigena_S10_bc10__testmultiplegenomes.RAST.CDS.2884 or Lelliottia_amnigena_S10_bc10__testmultiplegenomes.RAST.CDS.2663) and (Lelliottia_amnigena_S10_bc10__testmultiplegenomes.RAST.CDS.3611 or Lelliottia_amnigena_S10_bc10__testmultiplegenomes.RAST.CDS.2665 or Lelliottia_amnigena_S10_bc10__testmultiplegenomes.RAST.CDS.2664 or Lelliottia_amnigena_S10_bc10__testmultiplegenomes.RAST.CDS.2883 or Lelliottia_amnigena_S10_bc10__testmultiplegenomes.RAST.CDS.2882 or Lelliottia_amnigena_S10_bc10__testmultiplegenomes.RAST.CDS.2666)) or (Lelliottia_amnigena_S10_bc10__testmultiplegenomes.RAST.CDS.1247 or Lelliottia_amnigena_S10_bc10__testmultiplegenomes.RAST.CDS.1249 or Lelliottia_amnigena_S10_bc10__testmultiplegenomes.RAST.CDS.1248) or Lelliottia_amnigena_S10_bc10__testmultiplegenomes.RAST.CDS.3651.
- Lipoamide + 2-Hydroxyethyl-ThPP -> TPP + S-Acetyldihydrolipoamide in the cytosol_0. 2-(alpha-Hydroxyethyl)thiamine diphosphate:lipoamide (EC 1.2.4.1), encoded by Lelliottia_amnigena_S10_bc10__testmultiplegenomes.RAST.CDS.3651.
- CoA + S-Acetyldihydrolipoamide -> Acetyl-CoA + Dihydrolipoamide in the cytosol_0. acetyl-CoA:enzyme N6-(dihydrolipoyl)lysine S-acetyltransferase (EC 2.3.1.12), encoded by Lelliottia_amnigena_S10_bc10__testmultiplegenomes.RAST.CDS.3652.
- 2-Hydroxyethyl-ThPP -> TPP + Acetaldehyde in the cytosol_0. rxn00544 (EC 4.1.1.1), encoded by Lelliottia_amnigena_S10_bc10__testmultiplegenomes.RAST.CDS.1248 or Lelliottia_amnigena_S10_bc10__testmultiplegenomes.RAST.CDS.1247 or Lelliottia_amnigena_S10_bc10__testmultiplegenomes.RAST.CDS.1249.
- NAD + Ethanol <-> NADH + H+ + Acetaldehyde in the cytosol_0. Ethanol:NAD+ oxidoreductase (EC 1.1.1.1, 1.1.1.71), encoded by Lelliottia_amnigena_S10_bc10__testmultiplegenomes.RAST.CDS.2217 or Lelliottia_amnigena_S10_bc10__testmultiplegenomes.RAST.CDS.4904 or Lelliottia_amnigena_S10_bc10__testmultiplegenomes.RAST.CDS.3027 or Lelliottia_amnigena_S10_bc10__testmultiplegenomes.RAST.CDS.406 or Lelliottia_amnigena_S10_bc10__testmultiplegenomes.RAST.CDS.405 or Lelliottia_amnigena_S10_bc10__testmultiplegenomes.RAST.CDS.3026.
- H2O + NADP + Acetaldehyde -> NADPH + Acetate + 2 H+ in the cytosol_0. Acetaldehyde:NADP+ oxidoreductase (EC 1.2.1.3, 1.2.1.4, 1.2.1.5), encoded by Lelliottia_amnigena_S10_bc10__testmultiplegenomes.RAST.CDS.1978 or Lelliottia_amnigena_S10_bc10__testmultiplegenomes.RAST.CDS.3984 or Lelliottia_amnigena_S10_bc10__testmultiplegenomes.RAST.CDS.3028 or Lelliottia_amnigena_S10_bc10__testmultiplegenomes.RAST.CDS.1985.
- ATP + CoA + Acetate -> PPi + AMP + Acetyl-CoA + H+ in the cytosol_0. Acetate:CoA ligase (AMP-forming) (EC 6.2.1.1), encoded by Lelliottia_amnigena_S10_bc10__testmultiplegenomes.RAST.CDS.3187.
- 2-Phospho-D-glycerate <-> H2O + Phosphoenolpyruvate in the cytosol_0. 2 phospho D glycerate hydro lyase phosphoenolpyruvate forming (EC 4.2.1.11), encoded by Lelliottia_amnigena_S10_bc10__testmultiplegenomes.RAST.CDS.1726.
- NAD + Phosphate + Glyceraldehyde3-phosphate <-> NADH + H+ + 1,3-Bisphospho-D-glycerate in the cytosol_0. D-Glyceraldehyde-3-phosphate:NAD+ oxidoreductase(phosphorylating) (EC 1.2.1.12, 1.2.1.59), encoded by Lelliottia_amnigena_S10_bc10__testmultiplegenomes.RAST.CDS.5343 or Lelliottia_amnigena_S10_bc10__testmultiplegenomes.RAST.CDS.4805 or Lelliottia_amnigena_S10_bc10__testmultiplegenomes.RAST.CDS.5344.
- ATP + 3-Phosphoglycerate <-> ADP + 1,3-Bisphospho-D-glycerate in the cytosol_0. ATP:3-phospho-D-glycerate 1-phosphotransferase (EC 2.7.2.3), encoded by Lelliottia_amnigena_S10_bc10__testmultiplegenomes.RAST.CDS.1865.
- Glyceraldehyde3-phosphate <-> Glycerone-phosphate in the cytosol_0. D glyceraldehyde 3 phosphate aldose ketose isomerase (EC 5.3.1.1), encoded by Lelliottia_amnigena_S10_bc10__testmultiplegenomes.RAST.CDS.2713 or Lelliottia_amnigena_S10_bc10__testmultiplegenomes.RAST.CDS.2712.
- 2-Phospho-D-glycerate <-> 3-Phosphoglycerate in the cytosol_0. 2-Phospho-D-glycerate 2,3-phosphomutase (EC 5.4.2.1, 5.4.2.11, 5.4.2.12), encoded by (Lelliottia_amnigena_S10_bc10__testmultiplegenomes.RAST.CDS.4285 or Lelliottia_amnigena_S10_bc10__testmultiplegenomes.RAST.CDS.3528) or Lelliottia_amnigena_S10_bc10__testmultiplegenomes.RAST.CDS.3003.
- H2O + Salicin-6P -> beta-D-Glucose 6-phosphate + Saligenin in the cytosol_0. Salicin 6-phosphate glucohydrolase (EC 3.2.1.86), encoded by Lelliottia_amnigena_S10_bc10__testmultiplegenomes.RAST.CDS.1670 or Lelliottia_amnigena_S10_bc10__testmultiplegenomes.RAST.CDS.1023 or Lelliottia_amnigena_S10_bc10__testmultiplegenomes.RAST.CDS.2897 or Lelliottia_amnigena_S10_bc10__testmultiplegenomes.RAST.CDS.1843 or Lelliottia_amnigena_S10_bc10__testmultiplegenomes.RAST.CDS.1844 or Lelliottia_amnigena_S10_bc10__testmultiplegenomes.RAST.CDS.4361 or Lelliottia_amnigena_S10_bc10__testmultiplegenomes.RAST.CDS.2599 or Lelliottia_amnigena_S10_bc10__testmultiplegenomes.RAST.CDS.1336.
- beta-D-Glucose 6-phosphate <-> D-fructose-6-phosphate in the cytosol_0. beta-D-Glucose 6-phosphate ketol-isomerase (EC 5.3.1.9), encoded by Lelliottia_amnigena_S10_bc10__testmultiplegenomes.RAST.CDS.3134.
- H2O + Arbutin-6P -> Quinol + beta-D-Glucose 6-phosphate in the cytosol_0. Arbutin 6-phosphate glucohydrolase (EC 3.2.1.86), encoded by Lelliottia_amnigena_S10_bc10__testmultiplegenomes.RAST.CDS.4361 or Lelliottia_amnigena_S10_bc10__testmultiplegenomes.RAST.CDS.2599 or Lelliottia_amnigena_S10_bc10__testmultiplegenomes.RAST.CDS.1336 or Lelliottia_amnigena_S10_bc10__testmultiplegenomes.RAST.CDS.1670 or Lelliottia_amnigena_S10_bc10__testmultiplegenomes.RAST.CDS.1023 or Lelliottia_amnigena_S10_bc10__testmultiplegenomes.RAST.CDS.2897 or Lelliottia_amnigena_S10_bc10__testmultiplegenomes.RAST.CDS.1844 or Lelliottia_amnigena_S10_bc10__testmultiplegenomes.RAST.CDS.1843.
- D-glucose-6-phosphate -> Glucose-1-phosphate in the cytosol_0. alpha-D-Glucose 1-phosphate 1,6-phosphomutase (EC 5.4.2.2, 5.4.2.5), encoded by Lelliottia_amnigena_S10_bc10__testmultiplegenomes.RAST.CDS.4232.
- D-Glucose <-> beta-D-Glucose in the cytosol_0. D glucose 1 epimerase (EC 5.1.3.3), encoded by Lelliottia_amnigena_S10_bc10__testmultiplegenomes.RAST.CDS.4287.

Subsystem: Glycolysis / Gluconeogenesis